# Multi-process regulation > phosphatidylinositol and inositol phosphate system > degradation > SAC phosphoinositide phosphatase activities > SAC-group-III phosphoinositide phosphatase

Organism: Chenopodium quinoa
Source: MapMan bin assignment (PLAZA 5.0)

Genes assigned to this bin (2):
- LOC110717423 (probable phosphoinositide phosphatase SAC9)
- LOC110738708 (probable phosphoinositide phosphatase SAC9)

Identifier: 27.5.2.7.3
Parent bin: Multi-process regulation > phosphatidylinositol and inositol phosphate system > degradation > SAC phosphoinositide phosphatase activities
